# Pyruvate metabolism - Salipaludibacillus sp. LMS25
KEGG pathway slms00620
Organism: Salipaludibacillus sp. LMS25 (Prokaryotes > Bacteria > Bacilli > Salipaludibacillus)
Projected from a reference pathway through KEGG orthologs, so not all of it need apply to this organism.
Class: Metabolism > Carbohydrate metabolism

## Pyruvate oxidation, pyruvate => acetyl-CoA (module M00307, complete in this genome)
Step 1: Pyruvate + Thiamin diphosphate => 2-(alpha-Hydroxyethyl)thiamine diphosphate. Pyruvate + Thiamin diphosphate <=> 2-(alpha-Hydroxyethyl)thiamine diphosphate + CO2 (R00014, EC 1.2.4.1). Catalysed by pyruvate dehydrogenase E1 component subunit alpha: pdhA (MM221_01200); pyruvate dehydrogenase E1 component subunit beta: MM221_01195.
Step 2: 2-(alpha-Hydroxyethyl)thiamine diphosphate + Enzyme N6-(lipoyl)lysine <=> [Dihydrolipoyllysine-residue acetyltransferase] S-acetyldihydrolipoyllysine + Thiamin diphosphate (R03270, EC 1.2.4.1). Catalysed by pyruvate dehydrogenase E1 component subunit alpha: pdhA; pyruvate dehydrogenase E1 component subunit beta: MM221_01195.
Step 3: [Dihydrolipoyllysine-residue acetyltransferase] S-acetyldihydrolipoyllysine <=> Acetyl-CoA + Enzyme N6-(dihydrolipoyl)lysine. Acetyl-CoA + Enzyme N6-(dihydrolipoyl)lysine <=> CoA + [Dihydrolipoyllysine-residue acetyltransferase] S-acetyldihydrolipoyllysine (R02569, EC 2.3.1.12). Catalysed by pyruvate dehydrogenase E2 component (dihydrolipoyllysine-residue acetyltransferase): MM221_01190.
  Alternative to steps 1-3: Pyruvate => Acetyl-CoA. Pyruvate + CoA + NAD+ <=> Acetyl-CoA + CO2 + NADH + H+ (R00209, EC 1.2.1.104). Catalysed by pyruvate dehydrogenase E1 component subunit alpha: pdhA; pyruvate dehydrogenase E1 component subunit beta: MM221_01195; dihydrolipoyl dehydrogenase: lpdA (MM221_01185), lpdA (MM221_10225), lpdA (MM221_18415); pyruvate dehydrogenase E2 component (dihydrolipoyllysine-residue acetyltransferase): MM221_01190. Alternatively: 2 Reduced ferredoxin + Acetyl-CoA + CO2 + 2 H+ <=> 2 Oxidized ferredoxin + Pyruvate + CoA (R01196, EC 1.2.7.1, 1.2.7.11). Catalysed by pyruvate ferredoxin oxidoreductase alpha subunit: MM221_20765; pyruvate ferredoxin oxidoreductase gamma subunit: MM221_20760; 2-oxoglutarate/2-oxoacid ferredoxin oxidoreductase subunit alpha: MM221_00015; 2-oxoglutarate/2-oxoacid ferredoxin oxidoreductase subunit beta: MM221_00010.
Step 4: Enzyme N6-(dihydrolipoyl)lysine <=> Enzyme N6-(lipoyl)lysine. Enzyme N6-(dihydrolipoyl)lysine + NAD+ <=> Enzyme N6-(lipoyl)lysine + NADH + H+ (R07618, EC 1.8.1.4). Catalysed by dihydrolipoyl dehydrogenase: lpdA.

## Phosphate acetyltransferase-acetate kinase pathway, acetyl-CoA => acetate (module M00579, complete in this genome)
Step 1: Acetyl-CoA <=> Acetyl phosphate. Acetyl-CoA + Orthophosphate <=> CoA + Acetyl phosphate (R00230, EC 2.3.1.8). Catalysed by phosphate acetyltransferase: pta (MM221_07195).
Step 2: Acetyl phosphate <=> Acetate. ATP + Acetate <=> ADP + Acetyl phosphate (R00315, EC 2.7.2.1). Catalysed by acetate kinase: MM221_03155.

## Further reactions
  Oxaloacetate <=> (S)-Malate. (S)-Malate + NAD+ <=> Oxaloacetate + NADH + H+ (R00342, EC 1.1.1.37). Catalysed by malate dehydrogenase: mdh (MM221_03030).
  Phosphoenolpyruvate => Pyruvate. ATP + Pyruvate <=> ADP + Phosphoenolpyruvate (R00200, EC 2.7.1.40). Catalysed by pyruvate kinase: pyk (MM221_03060).
  Acetyl phosphate => Acetate. Acetyl phosphate + H2O <=> Acetate + Orthophosphate (R00317, EC 3.6.1.7). Catalysed by acylphosphatase: MM221_15255.
  Acetyl-CoA + Formate <=> Pyruvate. Acetyl-CoA + Formate <=> CoA + Pyruvate (R00212, EC 2.3.1.54). Catalysed by formate C-acetyltransferase: pflB (MM221_20260).
  Acetate <=> Acetyl adenylate. ATP + Acetate <=> Diphosphate + Acetyl adenylate (R00316, EC 6.2.1.1). Catalysed by acetyl-CoA synthetase: acsA (MM221_04920), acsA (MM221_19510).
  Acetyl adenylate <=> Acetyl-CoA. Acetyl adenylate + CoA <=> AMP + Acetyl-CoA (R00236, EC 6.2.1.1). Catalysed by acetyl-CoA synthetase: acsA.
  Acetyl-CoA => (S)-Malate. (S)-Malate + CoA <=> Acetyl-CoA + H2O + Glyoxylate (R00472, EC 2.3.3.9). Catalysed by malate synthase: aceB (MM221_08085).
  (S)-Malate <=> Pyruvate. (S)-Malate + NAD+ <=> Pyruvate + CO2 + NADH + H+ (R00214, EC 1.1.1.38). Catalysed by malate dehydrogenase (oxaloacetate-decarboxylating): MM221_03085.
  Acetyl-CoA => Malonyl-CoA. ATP + Acetyl-CoA + HCO3- <=> ADP + Orthophosphate + Malonyl-CoA (R00742, EC 6.4.1.2). Catalysed by acetyl-CoA carboxylase, biotin carboxylase subunit: accC (MM221_18305); acetyl-CoA carboxylase carboxyl transferase subunit alpha: accA (MM221_03070); acetyl-CoA carboxylase carboxyl transferase subunit beta: accD (MM221_03075); acetyl-CoA carboxylase biotin carboxyl carrier protein: accB (MM221_18300).
  Acetyl-CoA => alpha-Isopropylmalate. alpha-Isopropylmalate + CoA <=> Acetyl-CoA + 3-Methyl-2-oxobutanoic acid + H2O (R01213, EC 2.3.3.13). Catalysed by 2-isopropylmalate synthase: MM221_16535.
  Oxaloacetate <=> Phosphoenolpyruvate. ATP + Oxaloacetate <=> ADP + Phosphoenolpyruvate + CO2 (R00341, EC 4.1.1.49). Catalysed by phosphoenolpyruvate carboxykinase (ATP): pckA (MM221_03560).
  Phosphoenolpyruvate => Pyruvate. Nucleoside triphosphate + Pyruvate <=> NDP + Phosphoenolpyruvate (R02320, EC 2.7.1.40). Catalysed by pyruvate kinase: pyk.
  (S)-Malate <=> Fumarate. (S)-Malate <=> Fumarate + H2O (R01082, EC 4.2.1.2). Catalysed by fumarate hydratase subunit alpha: MM221_11565; fumarate hydratase subunit beta: MM221_11570; fumarate hydratase, class II: MM221_10710, fumC (MM221_19520).
  (S)-Lactate => Acetate. (S)-Lactate + Oxygen <=> Acetate + CO2 + H2O (R00319, EC 1.13.12.4). Catalysed by lactate 2-monooxygenase: MM221_07335.
  (S)-Lactate <=> Pyruvate. (S)-Lactate + NAD+ <=> Pyruvate + NADH + H+ (R00703, EC 1.1.1.27). Catalysed by L-lactate dehydrogenase: MM221_18015.
  Acetaldehyde <=> Acetyl-CoA. Acetaldehyde + CoA + NAD+ <=> Acetyl-CoA + NADH + H+ (R00228, EC 1.2.1.10). Catalysed by acetaldehyde dehydrogenase / alcohol dehydrogenase: adhE (MM221_20170).
  Acetaldehyde <=> Acetate. Acetaldehyde + NAD+ + H2O <=> Acetate + NADH + H+ (R00710, EC 1.2.1.3). Catalysed by aldehyde dehydrogenase (NAD+): MM221_04170, MM221_15210.
  Ethanol <=> Acetaldehyde. Ethanol + NAD+ <=> Acetaldehyde + NADH + H+ (R00754, EC 1.1.1.1). Catalysed by acetaldehyde dehydrogenase / alcohol dehydrogenase: adhE.
  (R)-S-Lactoylglutathione => (R)-Lactate. (R)-S-Lactoylglutathione + H2O <=> Glutathione + (R)-Lactate (R01736, EC 3.1.2.6). Catalysed by hydroxyacylglutathione hydrolase: MM221_18090.

## Compounds on the reference map, across all species
Pyruvate; Acetyl-CoA; Acetate; Oxaloacetate; Succinate; Formate; Thiamin diphosphate; Phosphoenolpyruvate; Malonyl-CoA; Acetaldehyde; Fumarate; (S)-Malate; (S)-Lactate; Acetyl phosphate; (R)-Lactate; Acetoacetyl-CoA; (S)-Lactaldehyde; Ethanol; Methylglyoxal; (R)-Lactaldehyde; (R)-2-Hydroxybutane-1,2,4-tricarboxylate; (R)-2-Ethylmalate; alpha-Isopropylmalate; Acetylenedicarboxylate; (R)-S-Lactoylglutathione; 2-Hydroxyethylenedicarboxylate; 2-(alpha-Hydroxyethyl)thiamine diphosphate; Acetyl adenylate; 2-Propylmalate; Enzyme N6-(lipoyl)lysine; Enzyme N6-(dihydrolipoyl)lysine; [Dihydrolipoyllysine-residue acetyltransferase] S-acetyldihydrolipoyllysine

## Modules complete in this genome
  Phosphate acetyltransferase-acetate kinase pathway, acetyl-CoA => acetate (M00579)
  Pyruvate oxidation, pyruvate => acetyl-CoA (M00307)

## Related pathways
  Glycolysis / Gluconeogenesis; Citrate cycle (TCA cycle); Fatty acid biosynthesis; Alanine, aspartate and glutamate metabolism; Glycine, serine and threonine metabolism; Valine, leucine and isoleucine biosynthesis; Lysine biosynthesis; Glyoxylate and dicarboxylate metabolism; Propanoate metabolism; Butanoate metabolism; Nicotinate and nicotinamide metabolism
